# Nonribosomal peptide structures - Parasphingorhabdus cellanae
KEGG pathway parj01054
Organism: Parasphingorhabdus cellanae (Prokaryotes > Bacteria > Alphaproteobacteria > Parasphingorhabdus)
Genes are placed on KEGG's reference pathway by orthology. The organism may not use every step.
Class: Metabolism > Metabolism of terpenoids and polyketides

[Genes]
J4G78_03930: amino acid racemase [K01779; EC 5.1.1.13]
J4G78_08715: amino acid racemase [K01779; EC 5.1.1.13]

[Compounds on the reference map, across all species]
L-Serine; Viomycin; Bleomycin B2; Microcystin LR; Gramicidin S; Pristinamycin IA; Mycosubtilin; Tyrocidine; Fengycin; Surfactin; Lichenysin D; Iturin A; Bacillomycin D; Syringomycin; Bacitracin A; Aminomalonyl-[acp]; Colibactin
